One subsystem of EMBL GEMs Sulfitobacter noctilucicola NB 77, a genome-scale metabolic model of Sulfitobacter noctilucicola NB 77: 10 reactions and 12 genes.
The model file names no subsystems; reactions are grouped by the subsystem or pathway that their identifiers have in BiGG, VMH, KEGG or MetaCyc, so a group may be only a fragment of its pathway.

1. Acetyl-CoA synthetase, EC 6.2.1.1
   Acetate + ATP + CoA → Acetyl-CoA + AMP + Diphosphate  (cytosol)
   Genes: WP_025056547.1 or WP_025057012.1

2. Acetaldehyde dehydrogenase (acetylating), EC 1.2.1.10
   Acetaldehyde + CoA + NAD+ ⇌ Acetyl-CoA + H+ + NADH  (cytosol)
   Genes: WP_037968944.1

3. Phosphotransacetylase, EC 2.3.1.8
   Acetyl-CoA + Phosphate ⇌ Acetyl phosphate + CoA  (cytosol)
   Genes: WP_025054924.1

4. Aldose reductase (acetol)
   Acetol + H+ + NADPH → (S)-Propane-1,2-diol + NADP+  (cytosol)

5. D-Lactaldehyde NAD+ oxidoreductase (glutathione-formylating)
   Reduced glutathione + D-Lactaldehyde + NAD+ ⇌ H+ + (R)-S-Lactoylglutathione + NADH  (cytosol)
   Genes: WP_025056614.1

6. Oxaloacetate decarboxylase, EC 4.1.1.3
   H+ + Oxaloacetate → CO2 + Pyruvate  (cytosol)
   Genes: WP_037969185.1

7. Pyruvate flavodoxin oxidoreductase, EC 1.2.7.-, 1.2.7.1
   CoA + H+ + Pyruvate + Flavodoxin (oxidized) - obsolete → Acetyl-CoA + CO2 + Flavodoxin (reduced) - obsolete  (cytosol)
   Genes: WP_025054407.1 and WP_025056102.1

8. Pyruvate decarboxylase, EC 4.1.1.1
   H+ + Pyruvate → Acetaldehyde + CO2  (cytosol)
   Genes: WP_025054416.1

9. Alcohol dehydrogenase  reverse rxn  acetaldehyde   ethanol, EC 1.1.1.71
   Acetaldehyde + H+ + NADH → Ethanol + NAD+  (cytosol)
   Genes: WP_025055792.1 or WP_025056098.1

10. Alcohol dehydrogenase (ethanol), EC 1.1.1.71
   Ethanol + NAD+ ⇌ Acetaldehyde + H+ + NADH  (cytosol)
   Genes: WP_025054468.1 or WP_025055792.1 or WP_025056098.1 or WP_025056614.1

Subsystem: Pyruvate metabolism